Phototransduction - fly - Danaus plexippus (monarch butterfly)
KEGG pathway dpl04745
Organism: Danaus plexippus (monarch butterfly) (Eukaryotes > Animals > Insects > Lepidoptera)
Projected from a reference pathway through KEGG orthologs, so not all of it need apply to this organism.
Class: Organismal Systems > Sensory system

Interactions and regulation (reference wiring, genes placed by orthology)
* KGM_200816B [CALM] group (KGM_200816B [CALM], KGM_204920 [CALM], KGM_206469B [CALM], KGM_209197 [CALM], KGM_209199 [CALM]) binds KGM_203657 [MYO3]/KGM_214090 [MYO3].
* KGM_203657 [MYO3]/KGM_214090 [MYO3] binds KGM_200327 [ACTB_G1]/KGM_200328 [ACTB_G1]/KGM_207542 [ACTB_G1].
* KGM_211416 [ARR2] binds KGM_203657 [MYO3]/KGM_214090 [MYO3].
* KGM_201228 [GNAQ]/KGM_209683 [GNB]/KGM_215044 [GNG13] activates KGM_212588 [PLCB].
* KGM_212588 [PLCB] activates Diacylglycerol and D-myo-Inositol 1,4,5-trisphosphate.
* Diacylglycerol activates KGM_206317 [PRKCA].
* KGM_206317 [PRKCA] activates KGM_213792 [TRPC4]/KGM_216017 [TRPC4] by phosphorylation.
* D-myo-Inositol 1,4,5-trisphosphate activates KGM_214491B [ITPR1].
* KGM_215862 [CAMK2] inhibits KGM_211416 [ARR2] by phosphorylation.
* Arachidonate activates KGM_213792 [TRPC4]/KGM_216017 [TRPC4].
* Calcium cation activates KGM_206317 [PRKCA].
* Calcium cation binds KGM_200816B [CALM] group.
* KGM_211416 [ARR2] changes state to KGM_211416 [ARR2].
* Calcium cation acts indirectly on KGM_213792 [TRPC4]/KGM_216017 [TRPC4].

Genes
* KGM_201228: Guanine nucleotide-binding protein G [K04634]
* KGM_209683: guanine nucleotide-binding protein beta 2 [K07972]
* KGM_215044: Guanine nucleotide-binding protein subunit gamma-e [K04547]
* KGM_212588: phospholipase C beta 1 [K05858; EC 3.1.4.11]
* KGM_213792: transient receptor potential channel [K04967]
* KGM_216017: transient receptor potential-gamma protein isoform 2 [K04967]
* KGM_213744: calmodulin-binding protein trpl [K13803]
* KGM_206317: kinase C1 [K02677; EC 2.7.11.13]
* KGM_200816B: calmodulin like protein [K02183]
* KGM_204920: calmodulin [K02183]
* KGM_206469B: hypothetical protein [K02183]
* KGM_209197: calmodulin like protein [K02183]
* KGM_209199: calmodulin B [K02183]
* KGM_203657: myosin-IIIa like protein [K08834; EC 2.7.11.1]
* KGM_214090: Neither inactivation nor afterpotential protein C [K08834; EC 2.7.11.1]
* KGM_200327: cytoplasmic actin A3b [K05692]
* KGM_200328: actin 5C isoform B [K05692]
* KGM_207542: actin [K05692]
* KGM_211416: arrestin 2 [K13805]
* KGM_214491B: Inositol 1,4,5-trisphosphate receptor [K04958]
* KGM_204545: G protein-coupled receptor kinase 1 [K00910; EC 2.7.11.15]
* KGM_212300A: putative cAMP-dependent protein kinase catalytic subunit [K00910; EC 2.7.11.15]
* KGM_215862: Ca2/calmodulin-dependent protein kinase II [K04515; EC 2.7.11.17]
* KGM_213818: putative neural stem cell-derived dendrite regulator [K13806; EC 3.1.1.116]
* KGM_215997: phosphatase-7 [K13807; EC 3.1.3.16]
